Hexose metabolism in Sinorhizobium mexicanum

Class: Carbohydrate metabolism. Proteins placed by automatic annotation (unreviewed entries).

Member: aldose 1-epimerase (EC 5.1.3.3). Genes: FKV68_19735 (A0A859QLP0)
  alpha-D-glucose = beta-D-glucose [RHEA:10264]
